Calvin cycle in Stappia albiluteola

Class: Carbohydrate biosynthesis. Proteins placed by automatic annotation (unreviewed entries).

Member: fructose-bisphosphate aldolase (EC 4.1.2.13). Genes: H2509_09085 (A0A839AFE4)
  beta-D-fructose 1,6-bisphosphate = D-glyceraldehyde 3-phosphate + dihydroxyacetone phosphate [RHEA:14729]
